Gluconeogenesis in Peribacillus deserti

Class: Carbohydrate biosynthesis. Proteins placed by automatic annotation (unreviewed entries).

Member: glucose-6-phosphate isomerase (EC 5.3.1.9). Genes: pgi (CUU66_05720, A0A2N5M8Y6), pgi (CUU66_02405, A0A2N5MAQ1)
  alpha-D-glucose 6-phosphate = beta-D-fructose 6-phosphate [RHEA:11816]
Member: triose-phosphate isomerase (EC 5.3.1.1). Genes: tpiA (CUU66_15445, A0A2N5M3X4)
  D-glyceraldehyde 3-phosphate = dihydroxyacetone phosphate [RHEA:18585]
Member: phosphoenolpyruvate carboxykinase (ATP) (EC 4.1.1.49). Genes: pckA (CUU66_13880, A0A2N5M4F8)
  oxaloacetate + ATP = phosphoenolpyruvate + ADP + CO2 [RHEA:18617]
Member: L-serine ammonia-lyase (EC 4.3.1.17). Genes: sdaAB (CUU66_09560, A0A2N5M6Z4)
  L-serine = pyruvate + NH4(+) [RHEA:19169]
